MapMan bin: Amino acid metabolism > biosynthesis > shikimate family > tryptophan > tryptophan synthase heterodimer
Species: Oropetium thomaeum
Database: MapMan bin assignment (PLAZA 5.0)
Identifier: 4.1.5.3.5
Parent bin: Amino acid metabolism > biosynthesis > shikimate family > tryptophan
Child terms with annotated genes: Amino acid metabolism > biosynthesis > shikimate family > tryptophan > tryptophan synthase heterodimer > subunit alpha (3); Amino acid metabolism > biosynthesis > shikimate family > tryptophan > tryptophan synthase heterodimer > subunit beta (1)

Amino acid metabolism > biosynthesis > shikimate family > tryptophan > tryptophan synthase heterodimer > subunit alpha (3):
Ot_Chr4_g07867, Ot_Chr4_g07868, Ot_Chr7_g23023

Amino acid metabolism > biosynthesis > shikimate family > tryptophan > tryptophan synthase heterodimer > subunit beta (1):
Ot_Chr9_g23319
